Organism: Triticum aestivum
Source: MapMan bin assignment (PLAZA 5.0)

Genes assigned to this bin (6):
TraesCS1D03G0437200, TraesCS1D03G0442100, TraesCS1D03G0518800, TraesCS2A03G0649700, TraesCS4A03G0238900, TraesCS4A03G0384100

MapMan bin: Photosynthesis > photophosphorylation > chlororespiration > NADH dehydrogenase-like (NDH) complex > subcomplex A > component NdhJ
Identifier: 1.1.8.1.2.3
Parent bin: Photosynthesis > photophosphorylation > chlororespiration > NADH dehydrogenase-like (NDH) complex > subcomplex A
